IMP biosynthesis via de novo pathway in Leiothrix lutea

Class: Purine metabolism. Proteins placed by automatic annotation (unreviewed entries).

Sub-pathway: 5-amino-1-(5-phospho-D-ribosyl)imidazole-4-carboxamide from 5-amino-1-(5-phospho-D-ribosyl)imidazole-4-carboxylate
Step 2 of 2: adenylosuccinate lyase (EC 4.3.2.2). Genes: Adsl (LEILUT_R04415, A0A7L1Z7U9)
  (2S)-2-[5-amino-1-(5-phospho-beta-D-ribosyl)imidazole-4-carboxamido]succinate = 5-amino-1-(5-phospho-beta-D-ribosyl)imidazole-4-carboxamide + fumarate [RHEA:23920]
  N(6)-(1,2-dicarboxyethyl)-AMP = fumarate + AMP [RHEA:16853]

Sub-pathway: N(1)-(5-phospho-D-ribosyl)glycinamide from 5-phospho-alpha-D-ribose 1-diphosphate
Step 1 of 2: amidophosphoribosyltransferase (EC 2.4.2.14). Genes: Ppat (LEILUT_R13189, A0A7L1ZH25)
  5-phospho-beta-D-ribosylamine + L-glutamate + diphosphate = 5-phospho-alpha-D-ribose 1-diphosphate + L-glutamine + H2O [RHEA:14905]

Not placed at a step:
Other members. Genes: Airc (LEILUT_R12057, A0A7L1ZCZ6)
